Organism: Streptomyces davaonensis JCM 4913. Proteins placed by automatic annotation (unreviewed entries).

Sub-pathway: alpha-ribazole from 5,6-dimethylbenzimidazole
Step 1 of 2: nicotinate-nucleotide--dimethylbenzimidazole phosphoribosyltransferase (EC 2.4.2.21). Genes: cobT1 (BN159_1485, K4QZR3), cobT3 (BN159_6260, K4RCM9), cobT (BN159_7030, K4REG3)
  5,6-dimethylbenzimidazole + nicotinate beta-D-ribonucleotide = alpha-ribazole 5'-phosphate + nicotinate + H(+) [RHEA:11196]

Pathway: alpha-ribazole biosynthesis (nucleoside biosynthesis) in Streptomyces davaonensis JCM 4913.
